Pcdh10
Organism: Mus musculus (translated from human by orthology)
Evidence: text mining, prediction, high-throughput screens or automatic expansion of pathway diagrams; not curated as such by hand
Identifier: E9PXQ7

Text-mined or predicted regulation:
1. Dnmt3b (DNA (cytosine-5)-methyltransferase 3B) induces transcription of Pcdh10 [ExTRI; PMID 16247458]
2. E2f4 (Transcription factor E2F4) regulates transcription of Pcdh10 [HTRIdb, PAZAR, DoRothEA confidence D; PMID 17531812]
3. Mef2a (Myocyte-specific enhancer factor 2A) induces transcription of Pcdh10 [ExTRI; PMID 23260144]
4. Pax3 induces transcription of Pcdh10 [ExTRI; PMID 21237250]
5. Transcription factors without a cited paper, each regulates transcription of Pcdh10: Cebpa, E2f1, Egr1, Fos, Foxa1, Gata2, Gata3, Hnf4a, Mitf, Prdm14, Runx1, Stat1, Tfap2c, Tp53 [PAZAR, DoRothEA confidence D]; Ctcf [ENCODE-proximal, PAZAR, DoRothEA confidence D]; Pcgf2 [ReMap, DoRothEA confidence D]; Sox2 [ARACNe-GTEx, PAZAR, DoRothEA confidence D]